fatty acid salvage in Hypericibacter adhaerens
Subsystem of Hypericibacter-adhaerens (paromita98/RECONSTRUCTION-OF-GENOME-SCALE-METABOLIC-MODEL), a genome-scale metabolic model of Hypericibacter adhaerens. It holds 81 reactions and 7 genes.

reaction | equation | compartment | EC | gene rule | PMID
Succinyl-CoA:acetyl-CoA C-acyltransferase | CoA + 3-Oxoadipyl-CoA -> Acetyl-CoA + Succinyl-CoA | cytosol | 2.3.1.9, 2.3.1.16 | NZ_CP042582_1_4502391_4503671 or NZ_CP042582_1_4973085_4971922 | -
acetyl-CoA:propanoyl-CoA 2-C-acetyltransferase | Acetyl-CoA + Propionyl-CoA <-> CoA + 2-Methylacetoacetyl-CoA | cytosol | 2.3.1.9, 2.3.1.16 | NZ_CP042582_1_4502391_4503671 or NZ_CP042582_1_4973085_4971922 | -
butanoyl-CoA:acetyl-CoA C-butanoyltransferase | Acetyl-CoA + Butyryl-CoA <-> CoA + 3-Oxohexanoyl-CoA | cytosol | 2.3.1.9, 2.3.1.16 | NZ_CP042582_1_4502391_4503671 or NZ_CP042582_1_4973085_4971922 | -
(S)-Hydroxyhexanoyl-CoA:NAD+ oxidoreductase | NAD + (S)-Hydroxyhexanoyl-CoA <-> H+ + NADH + 3-Oxohexanoyl-CoA | cytosol | 1.1.1.35 | NZ_CP042582_1_2038860_2039690 or NZ_CP042582_1_4930486_4931340 | -
Octanoyl-CoA:acetyl-CoA C-acyltransferase | Acetyl-CoA + Octanoyl-CoA <-> CoA + 3-Oxodecanoyl-CoA | cytosol | 2.3.1.9, 2.3.1.16 | NZ_CP042582_1_4502391_4503671 or NZ_CP042582_1_4973085_4971922 | -
(S)-Hydroxydecanoyl-CoA:NAD+ oxidoreductase | NAD + (S)-Hydroxydecanoyl-CoA <-> H+ + NADH + 3-Oxodecanoyl-CoA | cytosol | 1.1.1.35 | NZ_CP042582_1_2038860_2039690 or NZ_CP042582_1_4930486_4931340 | -
myristoyl-CoA:acetylCoA C-myristoyltransferase | Acetyl-CoA + Myristoyl-CoA <-> CoA + 3-Oxopalmitoyl-CoA | cytosol | 2.3.1.9, 2.3.1.16 | NZ_CP042582_1_4502391_4503671 or NZ_CP042582_1_4973085_4971922 | -
(S)-3-Hydroxyhexadecanoyl-CoA:NAD+ oxidoreductase | NAD + (S)-3-Hydroxyhexadecanoyl-CoA <-> H+ + NADH + 3-Oxopalmitoyl-CoA | cytosol | 1.1.1.35 | NZ_CP042582_1_2038860_2039690 or NZ_CP042582_1_4930486_4931340 | -
Decanoyl-CoA:acetyl-CoA C-acyltransferase | Acetyl-CoA + Decanoyl-CoA <-> CoA + 3-Oxododecanoyl-CoA | cytosol | 2.3.1.9, 2.3.1.16 | NZ_CP042582_1_4502391_4503671 or NZ_CP042582_1_4973085_4971922 | -
(S)-3-Hydroxydodecanoyl-CoA:NAD+ oxidoreductase | NAD + (S)-3-Hydroxydodecanoyl-CoA <-> H+ + NADH + 3-Oxododecanoyl-CoA | cytosol | 1.1.1.35 | NZ_CP042582_1_2038860_2039690 or NZ_CP042582_1_4930486_4931340 | -
Hexanoyl-CoA:acetyl-CoA C-acyltransferase | Acetyl-CoA + Hexanoyl-CoA <-> CoA + 3-Oxooctanoyl-CoA | cytosol | 2.3.1.9, 2.3.1.16 | NZ_CP042582_1_4502391_4503671 or NZ_CP042582_1_4973085_4971922 | -
(S)-Hydroxyoctanoyl-CoA:NAD+ oxidoreductase | NAD + (S)-Hydroxyoctanoyl-CoA <-> H+ + NADH + 3-Oxooctanoyl-CoA | cytosol | 1.1.1.35 | NZ_CP042582_1_2038860_2039690 or NZ_CP042582_1_4930486_4931340 | -
rxn03796 | CoA + Benzoyl acetyl-CoA <-> H+ + Acetyl-CoA + Benzoyl-CoA | cytosol | 2.3.1.9, 2.3.1.16 | NZ_CP042582_1_4502391_4503671 or NZ_CP042582_1_4973085_4971922 | -
Acyl-CoA:acetyl-CoA C-acyltransferase | Acetyl-CoA + Acyl-CoA <-> CoA + 3-Oxoacyl-CoA | cytosol | 2.3.1.9, 2.3.1.16 | NZ_CP042582_1_4502391_4503671 or NZ_CP042582_1_4973085_4971922 | -
(3S)-3-Hydroxyacyl-CoA:NAD+ oxidoreductase | NAD + (S)-3-Hydroxyacyl-CoA <-> H+ + NADH + 3-Oxoacyl-CoA | cytosol | 1.1.1.35 | NZ_CP042582_1_2038860_2039690 or NZ_CP042582_1_4930486_4931340 | -
Lauroyl-CoA:acetyl-CoA C-acyltransferase | Acetyl-CoA + Lauroyl-CoA <-> CoA + 3-Oxotetradecanoyl-CoA | cytosol | 2.3.1.9, 2.3.1.16 | NZ_CP042582_1_4502391_4503671 or NZ_CP042582_1_4973085_4971922 | -
(S)-3-Hydroxytetradecanoyl-CoA:NAD+ oxidoreductase | H+ + NADH + 3-Oxotetradecanoyl-CoA -> NAD + (S)-3-Hydroxytetradecanoyl-CoA | cytosol | 1.1.1.35 | NZ_CP042582_1_2038860_2039690 or NZ_CP042582_1_4930486_4931340 | -
(S)-3-Hydroxytetradecanoyl-CoA hydro-lyase | (S)-3-Hydroxytetradecanoyl-CoA <-> H2O + (2E)-Tetradecenoyl-CoA | cytosol | 4.2.1.17 | NZ_CP042582_1_5863069_5863842 | -
rxn07681 | Acetyl-CoA + OPC6-CoA <-> CoA + 3-Oxo-OPC8-CoA | cytosol | 2.3.1.9, 2.3.1.16 | NZ_CP042582_1_4502391_4503671 or NZ_CP042582_1_4973085_4971922 | -
rxn07680 | NAD + 3-Hydroxy-OPC8-CoA <-> H+ + NADH + 3-Oxo-OPC8-CoA | cytosol | 1.1.1.35 | NZ_CP042582_1_2038860_2039690 or NZ_CP042582_1_4930486_4931340 | -
rxn07685 | Acetyl-CoA + OPC4-CoA <-> CoA + 3-Oxo-OPC6-CoA | cytosol | 2.3.1.9, 2.3.1.16 | NZ_CP042582_1_4502391_4503671 or NZ_CP042582_1_4973085_4971922 | -
rxn07684 | NAD + 3-Hydroxy-OPC6-CoA <-> H+ + NADH + 3-Oxo-OPC6-CoA | cytosol | 1.1.1.35 | NZ_CP042582_1_2038860_2039690 or NZ_CP042582_1_4930486_4931340 | -
rxn07689 | Acetyl-CoA + (+)-7-Isojasmonic acid CoA <-> CoA + 3-Oxo-OPC4-CoA | cytosol | 2.3.1.9, 2.3.1.16 | NZ_CP042582_1_4502391_4503671 or NZ_CP042582_1_4973085_4971922 | -
rxn07688 | NAD + 3-Hydroxy-OPC4-CoA <-> H+ + NADH + 3-Oxo-OPC4-CoA | cytosol | 1.1.1.35 | NZ_CP042582_1_2038860_2039690 or NZ_CP042582_1_4930486_4931340 | -
rxn07727 | Acetyl-CoA + (4Z,7Z,10Z,13Z,16Z,19Z)-Docosahexaenoyl-CoA <-> CoA + (6Z,9Z,12Z,15Z,18Z,21Z)-3-Oxotetracosahexa-6,9,12,15,18,21-enoyl-CoA | cytosol | 2.3.1.9, 2.3.1.16 | NZ_CP042582_1_4502391_4503671 or NZ_CP042582_1_4973085_4971922 | -
rxn07743 | Acetyl-CoA + (4Z,7Z,10Z,13Z,16Z)-Docosapentaenoyl-CoA <-> CoA + (6Z,9Z,12Z,15Z,18Z)-3-Oxotetracosapenta-6,9,12,15,18-enoyl-CoA | cytosol | 2.3.1.9, 2.3.1.16 | NZ_CP042582_1_4502391_4503671 or NZ_CP042582_1_4973085_4971922 | -
7-methyl-3-oxo-6-octenoyl-CoA:acetyl-CoA C-acyltransferase | CoA + 7-Methyl-3-oxo-6-octenoyl-CoA <-> Acetyl-CoA + 5-Methylhex-4-enoyl-CoA | cytosol | 2.3.1.9, 2.3.1.16 | NZ_CP042582_1_4502391_4503671 or NZ_CP042582_1_4973085_4971922 | -
3-methylcrotonyl-CoA:acetyl-CoA C-acyltransferase | CoA + 5-Methyl-3-oxo-4-hexenoyl-CoA <-> H+ + Acetyl-CoA + Dimethylacryloyl-CoA | cytosol | 2.3.1.9, 2.3.1.16 | NZ_CP042582_1_4502391_4503671 or NZ_CP042582_1_4973085_4971922 | -
Butanoate:CoA ligase (AMP-forming) | ATP + CoA + Butyrate -> PPi + H+ + AMP + Butyryl-CoA | cytosol | 6.2.1.3 | NZ_CP042582_1_3287269_3285674 | -
Palmitate:CoA ligase (AMP-forming) | ATP + CoA + Palmitate -> PPi + H+ + AMP + Palmitoyl-CoA | cytosol | 6.2.1.3 | NZ_CP042582_1_3287269_3285674 | -
(S)-3-Hydroxybutanoyl-CoA:NAD+ oxidoreductase | NAD + (S)-3-Hydroxybutyryl-CoA <-> H+ + NADH + Acetoacetyl-CoA | cytosol | 1.1.1.35 | NZ_CP042582_1_2038860_2039690 or NZ_CP042582_1_4930486_4931340 | -
(S)-3-Hydroxydodecanoyl-CoA hydro-lyase | (S)-3-Hydroxydodecanoyl-CoA <-> H2O + (2E)-Dodecenoyl-CoA | cytosol | 4.2.1.17 | NZ_CP042582_1_5863069_5863842 | -
(S)-3-Hydroxyhexadecanoyl-CoA hydro-lyase | (S)-3-Hydroxyhexadecanoyl-CoA <-> H2O + (2E)-Hexadecenoyl-CoA | cytosol | 4.2.1.17 | NZ_CP042582_1_5863069_5863842 | -
(S)-Hydroxydecanoyl-CoA hydro-lyase | (S)-Hydroxydecanoyl-CoA <-> H2O + (2E)-Decenoyl-CoA | cytosol | 4.2.1.17 | NZ_CP042582_1_5863069_5863842 | -
(S)-Hydroxyoctanoyl-CoA hydro-lyase | (S)-Hydroxyoctanoyl-CoA <-> H2O + (2E)-Octenoyl-CoA | cytosol | 4.2.1.17 | NZ_CP042582_1_5863069_5863842 | -
(S)-Hydroxyhexanoyl-CoA hydro-lyase | (S)-Hydroxyhexanoyl-CoA <-> H2O + (2E)-Hexenoyl-CoA | cytosol | 4.2.1.17 | NZ_CP042582_1_5863069_5863842 | -
3alpha,7alpha,24-trihydroxy-5beta-cholestanoyl-CoA:NAD+ oxidoreductase | NAD + 3alpha,7alpha,24-Trihydroxy-5beta-cholestanoyl-CoA <-> H+ + NADH + 3alpha,7alpha-Dihydroxy-5beta-24-oxocholestanoyl-CoA | cytosol | 1.1.1.35 | NZ_CP042582_1_2038860_2039690 or NZ_CP042582_1_4930486_4931340 | -
acetyl-CoA C-acyltransferase, putative / 3-ketoacyl-CoA thiolase, putative | CoA + 3alpha,7alpha-Dihydroxy-5beta-24-oxocholestanoyl-CoA -> Propionyl-CoA + Chenodeoxyglycocholoyl-CoA | cytosol | 2.3.1.9, 2.3.1.16 | NZ_CP042582_1_4502391_4503671 or NZ_CP042582_1_4973085_4971922 | -
3alpha,7alpha,12alpha,24-tetrahydroxy-5beta-cholestanoyl-CoA:NAD+ oxidoreductase | NAD + 3alpha,7alpha,12alpha,24-Tetrahydroxy-5beta-cholestanoyl-CoA <-> H+ + NADH + 3alpha,7alpha,12alpha-Trihydroxy-5beta-24-oxocholestanoyl-CoA | cytosol | 1.1.1.35 | NZ_CP042582_1_2038860_2039690 or NZ_CP042582_1_4930486_4931340 | -
3alpha,7alpha,12alpha,24-tetrahydroxy-5beta-cholestanoyl-CoA:NAD+ oxidoreductase | NAD + (24R,25R)-3alpha,7alpha,12alpha,24-Tetrahydroxy-5beta-cholestan-26- oyl-CoA <-> H+ + NADH + 3alpha,7alpha,12alpha-Trihydroxy-5beta-24-oxocholestanoyl-CoA | cytosol | 1.1.1.35 | NZ_CP042582_1_2038860_2039690 or NZ_CP042582_1_4930486_4931340 | -
(3S)-3-Hydroxyacyl-CoA:NAD+ oxidoreductase | NAD + (Hydroxymethylphenyl)succinyl-CoA <-> H+ + NADH + Benzoylsuccinyl-CoA | cytosol | 1.1.1.35 | NZ_CP042582_1_2038860_2039690 or NZ_CP042582_1_4930486_4931340 | -
(S)-3-hydroxyacyl-CoA:NAD+ oxidoreductase | H+ + NADH + 3-Oxoadipyl-CoA -> NAD + (3S)-3-Hydroxyadipyl-CoA | cytosol | 1.1.1.35 | NZ_CP042582_1_2038860_2039690 or NZ_CP042582_1_4930486_4931340 | -
FACOAL140(ISO) | ATP + CoA + fa1 -> PPi + AMP + fa1coa | cytosol | 6.2.1.3 | NZ_CP042582_1_3287269_3285674 | -
FACOAL150(anteiso) | ATP + CoA + fa4 -> PPi + AMP + fa4coa | cytosol | 6.2.1.3 | NZ_CP042582_1_3287269_3285674 | -
FACOAL150(ISO) | ATP + CoA + fa3 -> PPi + AMP + fa3coa | cytosol | 6.2.1.3 | NZ_CP042582_1_3287269_3285674 | -
FACOAL160(ISO) | ATP + CoA + fa6 -> PPi + AMP + fa6coa | cytosol | 6.2.1.3 | NZ_CP042582_1_3287269_3285674 | -
FACOAL170(anteiso) | ATP + CoA + fa12 -> PPi + AMP + fa12coa | cytosol | 6.2.1.3 | NZ_CP042582_1_3287269_3285674 | -
FACOAL170(ISO) | ATP + CoA + fa11 -> PPi + AMP + fa11coa | cytosol | 6.2.1.3 | NZ_CP042582_1_3287269_3285674 | -
acyl-coenzyme A ligase | ATP + CoA + Myristic acid -> PPi + H+ + AMP + Myristoyl-CoA | cytosol | 6.2.1.3 | NZ_CP042582_1_3287269_3285674 | -
(3S)-3-Hydroxyacyl-CoA hydro-lyase | (S)-3-Hydroxyacyl-CoA <-> H2O + trans-2-Enoyl-CoA | cytosol | 4.2.1.17 | NZ_CP042582_1_5863069_5863842 | -
rxn07679 | 3-Hydroxy-OPC8-CoA <-> H2O + trans-2-Enoyl-OPC8-CoA | cytosol | 4.2.1.17 | NZ_CP042582_1_5863069_5863842 | -
rxn07683 | 3-Hydroxy-OPC6-CoA <-> H2O + trans-2-Enoyl-OPC6-CoA | cytosol | 4.2.1.17 | NZ_CP042582_1_5863069_5863842 | -
rxn07687 | 3-Hydroxy-OPC4-CoA <-> H2O + trans-2-Enoyl-OPC4-CoA | cytosol | 4.2.1.17 | NZ_CP042582_1_5863069_5863842 | -
3-hydroxy-5-methylhex-4-enoyl-CoA:NAD+ oxidoreductase | NAD + 3-Hydroxy-5-methylhex-4-enoyl-CoA <-> H+ + NADH + 5-Methyl-3-oxo-4-hexenoyl-CoA | cytosol | 1.1.1.35 | NZ_CP042582_1_2038860_2039690 or NZ_CP042582_1_4930486_4931340 | -
fatty-acid-CoA ligase (decanoate transport via vectoral Co-A coupling) | ATP [cytosol] + CoA [cytosol] + H+ [extracellular space] + Decanoate [extracellular space] -> PPi [cytosol] + 2 H+ [cytosol] + AMP [cytosol] + Decanoyl-CoA [cytosol] | several | 6.2.1.3 | NZ_CP042582_1_3287269_3285674 | -
fatty-acid-CoA ligase (dodecanoate transport via vectoral Co-A coupling) | ATP [cytosol] + CoA [cytosol] + H+ [extracellular space] + ddca [extracellular space] -> PPi [cytosol] + 2 H+ [cytosol] + AMP [cytosol] + Lauroyl-CoA [cytosol] | several | 6.2.1.3 | NZ_CP042582_1_3287269_3285674 | -
fatty-acid-CoA ligase (tetradecanoate transport via vectoral Co-A coupling) | ATP [cytosol] + CoA [cytosol] + H+ [extracellular space] + Myristic acid [extracellular space] -> PPi [cytosol] + 2 H+ [cytosol] + AMP [cytosol] + Myristoyl-CoA [cytosol] | several | 6.2.1.3 | NZ_CP042582_1_3287269_3285674 | -
fatty-acid-CoA ligase (tetradecenoate transport via vectoral Co-A coupling) | ATP [cytosol] + CoA [cytosol] + H+ [extracellular space] + tetradecenoate [extracellular space] -> PPi [cytosol] + H+ [cytosol] + AMP [cytosol] + Tetradecenoyl-CoA [cytosol] | several | 6.2.1.3 | NZ_CP042582_1_3287269_3285674 | -
fatty-acid-CoA ligase (hexadecanoate transport via vectoral Co-A coupling) | ATP [cytosol] + CoA [cytosol] + H+ [extracellular space] + Palmitate [extracellular space] -> PPi [cytosol] + 2 H+ [cytosol] + AMP [cytosol] + Palmitoyl-CoA [cytosol] | several | 6.2.1.3 | NZ_CP042582_1_3287269_3285674 | -
fatty-acid-CoA ligase (hexadecenoate transport via vectoral Co-A coupling) | ATP [cytosol] + CoA [cytosol] + H+ [extracellular space] + hexadecenoate [extracellular space] -> PPi [cytosol] + H+ [cytosol] + AMP [cytosol] + Hexadecenoyl-CoA [cytosol] | several | 6.2.1.3 | NZ_CP042582_1_3287269_3285674 | -
fatty-acid-CoA ligase (octadecanoate transport via vectoral Co-A coupling) | ATP [cytosol] + CoA [cytosol] + H+ [extracellular space] + ocdca [extracellular space] -> PPi [cytosol] + 2 H+ [cytosol] + AMP [cytosol] + strcoa [cytosol] | several | 6.2.1.3 | NZ_CP042582_1_3287269_3285674 | -
fatty-acid-CoA ligase (octadecenoate transport via vectoral Co-A coupling) | ATP [cytosol] + CoA [cytosol] + H+ [extracellular space] + octadecenoate [extracellular space] -> PPi [cytosol] + H+ [cytosol] + AMP [cytosol] + Octadecenoyl-CoA [cytosol] | several | 6.2.1.3 | NZ_CP042582_1_3287269_3285674 | -
fatty-acid-CoA ligase (hexanoate transport via vectoral Co-A coupling) | ATP [cytosol] + CoA [cytosol] + H+ [extracellular space] + Hexanoate [extracellular space] -> PPi [cytosol] + 2 H+ [cytosol] + AMP [cytosol] + Hexanoyl-CoA [cytosol] | several | 6.2.1.3 | NZ_CP042582_1_3287269_3285674 | -
fatty-acid-CoA ligase (octanoate transport via vectoral Co-A coupling) | ATP [cytosol] + CoA [cytosol] + H+ [extracellular space] + octanoate [extracellular space] -> PPi [cytosol] + 2 H+ [cytosol] + AMP [cytosol] + Octanoyl-CoA [cytosol] | several | 6.2.1.3 | NZ_CP042582_1_3287269_3285674 | -
3-hydroxyacyl-CoA dehydrogenase (3-oxooctadecanoyl-CoA) | NAD + (S)-3-Hydroxyoctadecanoyl-CoA -> H+ + NADH + 3-Oxostearoyl-CoA | cytosol | 1.1.1.35 | NZ_CP042582_1_2038860_2039690 or NZ_CP042582_1_4930486_4931340 | -
3-ketoacyl-CoA thiolase | CoA + 3-Oxostearoyl-CoA -> H+ + Acetyl-CoA + Palmitoyl-CoA | cytosol | 2.3.1.9, 2.3.1.16 | NZ_CP042582_1_4502391_4503671 or NZ_CP042582_1_4973085_4971922 | -
octanoyl-CoA ligase | ATP + CoA + octanoate -> PPi + H+ + AMP + Octanoyl-CoA | cytosol | 6.2.1.3 | NZ_CP042582_1_3287269_3285674 | -
fatty-acid--CoA ligase (octadecynoate) | ATP + CoA + octadecynoate -> PPi + AMP + Octadecynoyl-CoA | cytosol | 6.2.1.3 | NZ_CP042582_1_3287269_3285674 | -
acyl-coenzyme A ligase | ATP + CoA + ocdca -> PPi + H+ + AMP + strcoa | cytosol | 6.2.1.3 | NZ_CP042582_1_3287269_3285674 | -
acyl-coenzyme A ligase | ATP + CoA + ddca -> PPi + H+ + AMP + Lauroyl-CoA | cytosol | 6.2.1.3 | NZ_CP042582_1_3287269_3285674 | -
fatty-acid--CoA ligase (decanoate), peroxisomal | ATP + CoA + Decanoate -> PPi + H+ + AMP + Decanoyl-CoA | cytosol | 6.2.1.3 | NZ_CP042582_1_3287269_3285674 | -
fatty-acid--CoA ligase (Iso-C16:1) | ATP + CoA + Fatty acid (Iso-C16:1) <-> PPi + H+ + AMP + Iso-C16:1 CoA | cytosol | 6.2.1.3 | NZ_CP042582_1_3287269_3285674 | -
fatty-acid--CoA ligase (anteiso-C17:1) | ATP + CoA + Fatty acid (Anteiso-C17:1) <-> PPi + H+ + AMP + Anteiso-C17:1 CoA | cytosol | 6.2.1.3 | NZ_CP042582_1_3287269_3285674 | -
fatty-acid--CoA ligase (Iso-C17:1) | ATP + CoA + Fatty acid (Iso-C17:1) <-> PPi + H+ + AMP + Iso-C17:1 CoA | cytosol | 6.2.1.3 | NZ_CP042582_1_3287269_3285674 | -
fatty-acid--CoA ligase (Iso-C14:0) | ATP + CoA + fa1 -> PPi + AMP + Iso-C14:0 CoA | cytosol | 6.2.1.3 | NZ_CP042582_1_3287269_3285674 | -
fatty-acid--CoA ligase (anteiso-C15:0) | ATP + CoA + fa4 -> PPi + AMP + Anteiso-C15:0 CoA | cytosol | 6.2.1.3 | NZ_CP042582_1_3287269_3285674 | -
fatty-acid--CoA ligase (Iso-C15:0) | ATP + CoA + fa3 -> PPi + AMP + Iso-C15:0 CoA | cytosol | 6.2.1.3 | NZ_CP042582_1_3287269_3285674 | -
fatty-acid--CoA ligase (Iso-C16:0) | ATP + CoA + fa6 -> PPi + AMP + Iso-C16:0 CoA | cytosol | 6.2.1.3 | NZ_CP042582_1_3287269_3285674 | -
fatty-acid--CoA ligase (Iso-C17:0) | ATP + CoA + fa11 -> PPi + AMP + Iso-C17:0 CoA | cytosol | 6.2.1.3 | NZ_CP042582_1_3287269_3285674 | -
acyl coa transferase (c18:1(c9)) | ATP + CoA + Oleate -> PPi + H+ + AMP + cis-octadec-9-enoyl-coa | cytosol | 6.2.1.3 | NZ_CP042582_1_3287269_3285674 | -
3-Hydroxy-2-methylpropanoate:NAD+ oxidoreductase | NAD + (2R)-3-hydroxy-2-methylpropanoate <-> H+ + NADH + (2S)-2-methyl-3-oxopropanoate | cytosol | 1.1.1.35 | NZ_CP042582_1_2038860_2039690 or NZ_CP042582_1_3379405_3378527 or NZ_CP042582_1_4930486_4931340 | -